L-lysine biosynthesis via DAP pathway in Sphingomonas carotinifaciens

Class: Amino-acid biosynthesis. Proteins placed by automatic annotation (unreviewed entries).

Sub-pathway: (S)-tetrahydrodipicolinate from L-aspartate
Step 1 of 4: aspartate kinase (EC 2.7.2.4). Genes: SAMN05216557_103441 (A0A1G7LCX3)
  L-aspartate + ATP = 4-phospho-L-aspartate + ADP [RHEA:23776]
Step 2 of 4: aspartate-semialdehyde dehydrogenase (EC 1.2.1.11). Genes: asd (SAMN05216557_102195, A0A1G7ICI6)
  L-aspartate 4-semialdehyde + phosphate + NADP(+) = 4-phospho-L-aspartate + NADPH + H(+) [RHEA:24284]
Step 3 of 4: 4-hydroxy-tetrahydrodipicolinate synthase (EC 4.3.3.7). Genes: dapA (SAMN05216557_102128, A0A1G7I5Z3)
  L-aspartate 4-semialdehyde + pyruvate = (2S,4S)-4-hydroxy-2,3,4,5-tetrahydrodipicolinate + H2O + H(+) [RHEA:34171]
Step 4 of 4: 4-hydroxy-tetrahydrodipicolinate reductase (EC 1.17.1.8). Genes: dapB (SAMN05216557_101798, A0A1G7GB67)
  (S)-2,3,4,5-tetrahydrodipicolinate + NAD(+) + H2O = (2S,4S)-4-hydroxy-2,3,4,5-tetrahydrodipicolinate + NADH + H(+) [RHEA:35323]
  (S)-2,3,4,5-tetrahydrodipicolinate + NADP(+) + H2O = (2S,4S)-4-hydroxy-2,3,4,5-tetrahydrodipicolinate + NADPH + H(+) [RHEA:35331]

Sub-pathway: LL-2,6-diaminopimelate from (S)-tetrahydrodipicolinate (succinylase route)
Step 1 of 3: 2,3,4,5-tetrahydropyridine-2,6-dicarboxylate N-succinyltransferase (EC 2.3.1.117). Genes: dapD (SAMN05216557_101507, A0A1G7FR79)
  (S)-2,3,4,5-tetrahydrodipicolinate + succinyl-CoA + H2O = (S)-2-succinylamino-6-oxoheptanedioate + CoA [RHEA:17325]
Step 3 of 3: succinyl-diaminopimelate desuccinylase (EC 3.5.1.18). Genes: dapE (SAMN05216557_101114, A0A1G7EVE0)
  N-succinyl-(2S,6S)-2,6-diaminopimelate + H2O = (2S,6S)-2,6-diaminopimelate + succinate [RHEA:22608]

Sub-pathway: DL-2,6-diaminopimelate from LL-2,6-diaminopimelate
Step 1 of 1: diaminopimelate epimerase (EC 5.1.1.7). Genes: dapF (SAMN05216557_105199, A0A1G7NKK6)
  (2S,6S)-2,6-diaminopimelate = meso-2,6-diaminopimelate [RHEA:15393]

Sub-pathway: L-lysine from DL-2,6-diaminopimelate
Step 1 of 1: diaminopimelate decarboxylase (EC 4.1.1.20). Genes: lysA (SAMN05216557_10593, A0A1G7NAG8)
  meso-2,6-diaminopimelate + H(+) = L-lysine + CO2 [RHEA:15101]
